Organism: Oryza sativa Japonica Group
Source: MapMan bin assignment (MapMan store resource 541)

Genes assigned to this bin (10):
- LOC107275724 (cytokinin dehydrogenase 7)
- LOC107275925 (cytokinin dehydrogenase 8)
- LOC107276418 (cytokinin dehydrogenase 10)
- LOC4325668 (cytokinin dehydrogenase 1-like)
- LOC4326515 (cytokinin dehydrogenase 4-like)
- LOC4327333 (cytokinin dehydrogenase 2-like)
- LOC4327887 (cytokinin dehydrogenase 5-like)
- LOC4338605 (cytokinin dehydrogenase 9)
- LOC4345764 (cytokinin dehydrogenase 11-like)
- LOC4348932 (cytokinin dehydrogenase 3-like)

MapMan bin: Phytohormone action > cytokinin > conjugation and degradation > cytokinin dehydrogenase (CKX)
Identifier: 11.4.3.2
Parent bin: Phytohormone action > cytokinin > conjugation and degradation
